Carbon fixation pathways in prokaryotes - Agrilutibacter solisilvae
KEGG pathway lsf00720
Organism: Agrilutibacter solisilvae (Prokaryotes > Bacteria > other Gammaproteobacteria > Agrilutibacter)
Projected from a reference pathway through KEGG orthologs, so not all of it need apply to this organism.
Only part of this genome's gene assignments is listed here.
Class: Metabolism > Energy metabolism

Reactions
* Acetyl-CoA => Malonyl-CoA. ATP + Acetyl-CoA + HCO3- <=> ADP + Orthophosphate + Malonyl-CoA (R00742, EC 6.4.1.2). Catalysed by acetyl-CoA carboxylase, biotin carboxylase subunit: accC (I8J32_006290); acetyl-CoA carboxylase carboxyl transferase subunit beta: I8J32_015550.
* Succinate <=> Fumarate. Quinone + Succinate <=> Hydroquinone + Fumarate (R02164, EC 1.3.5.1). Catalysed by succinate dehydrogenase iron-sulfur subunit: I8J32_016075; succinate dehydrogenase cytochrome b subunit: sdhC (I8J32_016090); succinate dehydrogenase membrane anchor subunit: sdhD (I8J32_016085).
* Acetoacetyl-CoA => Acetyl-CoA. 2 Acetyl-CoA <=> CoA + Acetoacetyl-CoA (R00238, EC 2.3.1.9). Catalysed by acetyl-CoA C-acetyltransferase: I8J32_004005, I8J32_014885.
* Pyruvate => Phosphoenolpyruvate. ATP + Pyruvate + H2O <=> AMP + Phosphoenolpyruvate + Orthophosphate (R00199, EC 2.7.9.2). Catalysed by pyruvate, water dikinase: ppsA (I8J32_013330).
* Phosphoenolpyruvate => Oxaloacetate. Orthophosphate + Oxaloacetate <=> H2O + Phosphoenolpyruvate + CO2 (R00345, EC 4.1.1.31). Catalysed by phosphoenolpyruvate carboxylase: ppc (I8J32_003360).
* Succinate => Succinyl-CoA. ATP + Succinate + CoA <=> ADP + Orthophosphate + Succinyl-CoA (R00405, EC 6.2.1.5). Catalysed by succinyl-CoA synthetase alpha subunit: sucD (I8J32_000870); succinyl-CoA synthetase beta subunit: sucC (I8J32_000875).
* Isocitrate => cis-Aconitate. Isocitrate <=> cis-Aconitate + H2O (R01900, EC 4.2.1.3). Catalysed by aconitate hydratase 2 / 2-methylisocitrate dehydratase: acnB (I8J32_012440); aconitate hydratase A / 2-methylisocitrate dehydratase: acnA (I8J32_012435).
* cis-Aconitate => Citrate. Citrate <=> cis-Aconitate + H2O (R01325, EC 4.2.1.3). Catalysed by aconitate hydratase 2 / 2-methylisocitrate dehydratase: acnB; aconitate hydratase A / 2-methylisocitrate dehydratase: acnA.
* 10-Formyltetrahydrofolate => 5,10-Methenyltetrahydrofolate. 5,10-Methenyltetrahydrofolate + H2O <=> 10-Formyltetrahydrofolate + H+ (R01655, EC 3.5.4.9). Catalysed by methylenetetrahydrofolate dehydrogenase (NADP+) / methenyltetrahydrofolate cyclohydrolase: folD (I8J32_013365).
* 5,10-Methenyltetrahydrofolate => 5,10-Methylenetetrahydrofolate. 5,10-Methylenetetrahydrofolate + NADP+ <=> 5,10-Methenyltetrahydrofolate + NADPH (R01220, EC 1.5.1.5). Catalysed by methylenetetrahydrofolate dehydrogenase (NADP+) / methenyltetrahydrofolate cyclohydrolase: folD.
* 5,10-Methylenetetrahydrofolate => 5-Methyltetrahydrofolate. 5-Methyltetrahydrofolate + NAD+ <=> 5,10-Methylenetetrahydrofolate + NADH + H+ (R07168, EC 1.5.1.54). Catalysed by methylenetetrahydrofolate reductase (NADH): metF (I8J32_001215).
* Acetate => Acetyl-CoA. ATP + Acetate + CoA <=> AMP + Diphosphate + Acetyl-CoA (R00235, EC 6.2.1.1). Catalysed by acetyl-CoA synthetase: acs (I8J32_005060).
